Regulon: C.cajan_22366 targets (part 1 of 3)
Species: Cajanus cajan
Database: PlantRegMap
Method: promoter scan with the factor's binding motif, no further support

Genes with the motif in their promoter (4161):
C.cajan_41624, C.cajan_16167, C.cajan_13468, C.cajan_20133, C.cajan_48539, C.cajan_24497, C.cajan_28412, C.cajan_09906, C.cajan_19961, C.cajan_10424, C.cajan_10008, C.cajan_23107, C.cajan_31381, C.cajan_00970, C.cajan_40806, C.cajan_07515, C.cajan_09447, C.cajan_02221, C.cajan_21137, C.cajan_30213, C.cajan_29189, C.cajan_17089, C.cajan_36041, C.cajan_34964, C.cajan_26088,
C.cajan_06833, C.cajan_12873, C.cajan_27231, C.cajan_13101, C.cajan_17187, C.cajan_46759, C.cajan_32154, C.cajan_24251, C.cajan_10994, C.cajan_25466, C.cajan_25872, C.cajan_22661, C.cajan_24441, C.cajan_25608, C.cajan_00316, C.cajan_07034, C.cajan_07215, C.cajan_40282, C.cajan_09795, C.cajan_15624, C.cajan_08642, C.cajan_34703, C.cajan_41962, C.cajan_13082, C.cajan_11889,
C.cajan_06106, C.cajan_35111, C.cajan_13807, C.cajan_43344, C.cajan_45960, C.cajan_08038, C.cajan_10493, C.cajan_47625, C.cajan_43032, C.cajan_05170, C.cajan_06068, C.cajan_02740, C.cajan_09277, C.cajan_36012, C.cajan_19295, C.cajan_16756, C.cajan_21691, C.cajan_27758, C.cajan_40254, C.cajan_30127, C.cajan_27970, C.cajan_19687, C.cajan_31686, C.cajan_03293, C.cajan_16248,
C.cajan_36214, C.cajan_37011, C.cajan_11738, C.cajan_22899, C.cajan_12715, C.cajan_32880, C.cajan_09831, C.cajan_19981, C.cajan_22852, C.cajan_23890, C.cajan_41871, C.cajan_14018, C.cajan_19427, C.cajan_28457, C.cajan_37407, C.cajan_00190, C.cajan_09015, C.cajan_23148, C.cajan_12226, C.cajan_03229, C.cajan_12588, C.cajan_34937, C.cajan_29413, C.cajan_31906, C.cajan_06050,
C.cajan_45202, C.cajan_37784, C.cajan_07384, C.cajan_13529, C.cajan_20010, C.cajan_18969, C.cajan_36344, C.cajan_43766, C.cajan_47798, C.cajan_30468, C.cajan_45645, C.cajan_21126, C.cajan_19204, C.cajan_28418, C.cajan_08153, C.cajan_24595, C.cajan_33357, C.cajan_46588, C.cajan_17129, C.cajan_12202, C.cajan_09192, C.cajan_19746, C.cajan_35267, C.cajan_43620, C.cajan_24035,
C.cajan_06251, C.cajan_44027, C.cajan_13547, C.cajan_48546, C.cajan_31446, C.cajan_42873, C.cajan_11083, C.cajan_23795, C.cajan_24068, C.cajan_33632, C.cajan_37002, C.cajan_18226, C.cajan_42783, C.cajan_13328, C.cajan_43049, C.cajan_44888, C.cajan_41949, C.cajan_20363, C.cajan_01593, C.cajan_28730, C.cajan_08115, C.cajan_27633, C.cajan_44436, C.cajan_33927, C.cajan_18732,
C.cajan_25602, C.cajan_28514, C.cajan_11114, C.cajan_10206, C.cajan_05352, C.cajan_39403, C.cajan_21252, C.cajan_22527, C.cajan_06784, C.cajan_33622, C.cajan_38586, C.cajan_02025, C.cajan_07921, C.cajan_13124, C.cajan_09408, C.cajan_05145, C.cajan_27152, C.cajan_32008, C.cajan_28413, C.cajan_00046, C.cajan_15668, C.cajan_25693, C.cajan_23056, C.cajan_18914, C.cajan_20260,
C.cajan_31413, C.cajan_41500, C.cajan_12407, C.cajan_37983, C.cajan_18339, C.cajan_32656, C.cajan_21881, C.cajan_09335, C.cajan_23176, C.cajan_06771, C.cajan_16706, C.cajan_19722, C.cajan_21470, C.cajan_22128, C.cajan_08982, C.cajan_37560, C.cajan_38667, C.cajan_07840, C.cajan_39355, C.cajan_40885, C.cajan_11571, C.cajan_15424, C.cajan_20097, C.cajan_07872, C.cajan_08019,
C.cajan_31637, C.cajan_37712, C.cajan_06956, C.cajan_35867, C.cajan_07680, C.cajan_42872, C.cajan_13309, C.cajan_37475, C.cajan_09318, C.cajan_19791, C.cajan_30688, C.cajan_18148, C.cajan_18448, C.cajan_43363, C.cajan_33195, C.cajan_24440, C.cajan_34209, C.cajan_09022, C.cajan_13853, C.cajan_27676, C.cajan_27473, C.cajan_38978, C.cajan_42401, C.cajan_43362, C.cajan_28459,
C.cajan_12770, C.cajan_03450, C.cajan_33109, C.cajan_19372, C.cajan_38411, C.cajan_47615, C.cajan_24232, C.cajan_05769, C.cajan_41611, C.cajan_39992, C.cajan_12985, C.cajan_34184, C.cajan_20765, C.cajan_03981, C.cajan_20219, C.cajan_17065, C.cajan_25704, C.cajan_44104, C.cajan_05879, C.cajan_00029, C.cajan_08435, C.cajan_38722, C.cajan_22134, C.cajan_41526, C.cajan_43026,
C.cajan_38793, C.cajan_38885, C.cajan_42071, C.cajan_18705, C.cajan_28943, C.cajan_32280, C.cajan_01161, C.cajan_00667, C.cajan_35375, C.cajan_16817, C.cajan_08755, C.cajan_13012, C.cajan_29771, C.cajan_34808, C.cajan_22789, C.cajan_10967, C.cajan_19871, C.cajan_20240, C.cajan_02069, C.cajan_04909, C.cajan_04883, C.cajan_28128, C.cajan_29317, C.cajan_24927, C.cajan_07743,
C.cajan_13566, C.cajan_01352, C.cajan_27040, C.cajan_14419, C.cajan_41619, C.cajan_28518, C.cajan_00278, C.cajan_21345, C.cajan_41999, C.cajan_06939, C.cajan_28612, C.cajan_05668, C.cajan_18308, C.cajan_27055, C.cajan_16129, C.cajan_13984, C.cajan_14409, C.cajan_41444, C.cajan_06883, C.cajan_13834, C.cajan_09728, C.cajan_02910, C.cajan_18317, C.cajan_09754, C.cajan_18404,
C.cajan_00017, C.cajan_12774, C.cajan_11981, C.cajan_14653, C.cajan_45777, C.cajan_04353, C.cajan_26356, C.cajan_04082, C.cajan_00128, C.cajan_25539, C.cajan_34001, C.cajan_29581, C.cajan_35125, C.cajan_15413, C.cajan_25333, C.cajan_17899, C.cajan_36176, C.cajan_23079, C.cajan_08935, C.cajan_44123, C.cajan_41561, C.cajan_20328, C.cajan_13643, C.cajan_46109, C.cajan_33557,
C.cajan_38834, C.cajan_26387, C.cajan_20830, C.cajan_24732, C.cajan_20397, C.cajan_05460, C.cajan_13938, C.cajan_27677, C.cajan_02609, C.cajan_27615, C.cajan_20399, C.cajan_22486, C.cajan_35374, C.cajan_00698, C.cajan_20859, C.cajan_44834, C.cajan_20584, C.cajan_35740, C.cajan_15600, C.cajan_11337, C.cajan_47463, C.cajan_13119, C.cajan_19434, C.cajan_07104, C.cajan_22448,
C.cajan_02493, C.cajan_10809, C.cajan_07267, C.cajan_03179, C.cajan_10067, C.cajan_38198, C.cajan_20104, C.cajan_24628, C.cajan_06347, C.cajan_38845, C.cajan_43639, C.cajan_31227, C.cajan_19104, C.cajan_35299, C.cajan_18697, C.cajan_35278, C.cajan_35759, C.cajan_00248, C.cajan_20913, C.cajan_32077, C.cajan_07600, C.cajan_18940, C.cajan_21248, C.cajan_10766, C.cajan_01024,
C.cajan_17902, C.cajan_09409, C.cajan_48189, C.cajan_40205, C.cajan_01518, C.cajan_29950, C.cajan_06709, C.cajan_17367, C.cajan_17180, C.cajan_27865, C.cajan_13149, C.cajan_21288, C.cajan_23106, C.cajan_21609, C.cajan_40707, C.cajan_29421, C.cajan_01302, C.cajan_42382, C.cajan_38830, C.cajan_23838, C.cajan_05404, C.cajan_00030, C.cajan_06466, C.cajan_29811, C.cajan_23189,
C.cajan_23179, C.cajan_06311, C.cajan_16922, C.cajan_15129, C.cajan_22588, C.cajan_07350, C.cajan_19082, C.cajan_20704, C.cajan_03750, C.cajan_24349, C.cajan_24077, C.cajan_35731, C.cajan_15638, C.cajan_40554, C.cajan_00418, C.cajan_27537, C.cajan_34685, C.cajan_17258, C.cajan_43877, C.cajan_05971, C.cajan_03524, C.cajan_23250, C.cajan_03205, C.cajan_43418, C.cajan_20982,
C.cajan_09800, C.cajan_47185, C.cajan_39423, C.cajan_22420, C.cajan_32877, C.cajan_34942, C.cajan_21344, C.cajan_05506, C.cajan_12682, C.cajan_01164, C.cajan_01462, C.cajan_17591, C.cajan_25026, C.cajan_41992, C.cajan_07617, C.cajan_23945, C.cajan_21788, C.cajan_09264, C.cajan_02401, C.cajan_36839, C.cajan_19918, C.cajan_06562, C.cajan_16652, C.cajan_45940, C.cajan_08324,
C.cajan_17718, C.cajan_42754, C.cajan_23490, C.cajan_39260, C.cajan_24154, C.cajan_09038, C.cajan_12953, C.cajan_09938, C.cajan_04266, C.cajan_38188, C.cajan_42083, C.cajan_34414, C.cajan_11568, C.cajan_42598, C.cajan_23877, C.cajan_17887, C.cajan_44815, C.cajan_19726, C.cajan_11622, C.cajan_07053, C.cajan_26344, C.cajan_08172, C.cajan_10454, C.cajan_39763, C.cajan_18604,
C.cajan_03640, C.cajan_10644, C.cajan_02644, C.cajan_44424, C.cajan_22312, C.cajan_26930, C.cajan_37374, C.cajan_09337, C.cajan_17497, C.cajan_41296, C.cajan_10759, C.cajan_21435, C.cajan_26703, C.cajan_38023, C.cajan_44558, C.cajan_28085, C.cajan_00495, C.cajan_37707, C.cajan_23323, C.cajan_12536, C.cajan_34853, C.cajan_22423, C.cajan_26927, C.cajan_01451, C.cajan_16515,
C.cajan_10552, C.cajan_19255, C.cajan_08221, C.cajan_16174, C.cajan_39856, C.cajan_00066, C.cajan_39830, C.cajan_46556, C.cajan_40094, C.cajan_37915, C.cajan_02507, C.cajan_27936, C.cajan_25461, C.cajan_13095, C.cajan_06455, C.cajan_23615, C.cajan_32811, C.cajan_42716, C.cajan_09594, C.cajan_12977, C.cajan_07558, C.cajan_10426, C.cajan_43319, C.cajan_41018, C.cajan_15325,
C.cajan_38058, C.cajan_44031, C.cajan_19720, C.cajan_13553, C.cajan_07255, C.cajan_42474, C.cajan_41861, C.cajan_36289, C.cajan_08268, C.cajan_23391, C.cajan_10252, C.cajan_19378, C.cajan_24546, C.cajan_08451, C.cajan_25973, C.cajan_23232, C.cajan_32893, C.cajan_48000, C.cajan_04044, C.cajan_15801, C.cajan_45126, C.cajan_17292, C.cajan_05562, C.cajan_01172, C.cajan_19798,
C.cajan_10257, C.cajan_17332, C.cajan_24589, C.cajan_02971, C.cajan_30999, C.cajan_34018, C.cajan_22969, C.cajan_38729, C.cajan_46781, C.cajan_29362, C.cajan_12030, C.cajan_00853, C.cajan_13873, C.cajan_01234, C.cajan_05572, C.cajan_08732, C.cajan_34117, C.cajan_14743, C.cajan_00997, C.cajan_28918, C.cajan_33947, C.cajan_12910, C.cajan_11252, C.cajan_11410, C.cajan_10571,
C.cajan_02235, C.cajan_43075, C.cajan_38846, C.cajan_06834, C.cajan_21976, C.cajan_00358, C.cajan_32060, C.cajan_18366, C.cajan_42633, C.cajan_46614, C.cajan_46658, C.cajan_03523, C.cajan_45178, C.cajan_25096, C.cajan_08173, C.cajan_20607, C.cajan_08058, C.cajan_24106, C.cajan_41554, C.cajan_06779, C.cajan_09796, C.cajan_17985, C.cajan_47041, C.cajan_36434, C.cajan_10332,
C.cajan_40034, C.cajan_26782, C.cajan_12799, C.cajan_10329, C.cajan_45122, C.cajan_10136, C.cajan_29126, C.cajan_27301, C.cajan_29223, C.cajan_04740, C.cajan_15072, C.cajan_30329, C.cajan_23632, C.cajan_19864, C.cajan_29134, C.cajan_23865, C.cajan_35378, C.cajan_23774, C.cajan_02312, C.cajan_24880, C.cajan_14969, C.cajan_28908, C.cajan_11316, C.cajan_29833, C.cajan_41268,
C.cajan_23784, C.cajan_33485, C.cajan_13701, C.cajan_15505, C.cajan_36057, C.cajan_11872, C.cajan_39598, C.cajan_08433, C.cajan_47501, C.cajan_29750, C.cajan_31480, C.cajan_44147, C.cajan_28732, C.cajan_43968, C.cajan_19650, C.cajan_08457, C.cajan_35079, C.cajan_02408, C.cajan_04473, C.cajan_21679, C.cajan_35161, C.cajan_00680, C.cajan_26804, C.cajan_03962, C.cajan_20428,
C.cajan_12488, C.cajan_13753, C.cajan_38984, C.cajan_03116, C.cajan_43465, C.cajan_23231, C.cajan_22780, C.cajan_04380, C.cajan_20440, C.cajan_47730, C.cajan_34602, C.cajan_35778, C.cajan_00794, C.cajan_43653, C.cajan_37281, C.cajan_18837, C.cajan_39857, C.cajan_15255, C.cajan_19770, C.cajan_33942, C.cajan_45490, C.cajan_09680, C.cajan_25389, C.cajan_32508, C.cajan_03737,
C.cajan_40347, C.cajan_01296, C.cajan_12655, C.cajan_18434, C.cajan_29974, C.cajan_02643, C.cajan_00077, C.cajan_15495, C.cajan_43596, C.cajan_31526, C.cajan_37008, C.cajan_07682, C.cajan_28600, C.cajan_26178, C.cajan_27969, C.cajan_02668, C.cajan_01788, C.cajan_32929, C.cajan_31305, C.cajan_23626, C.cajan_38922, C.cajan_31432, C.cajan_13147, C.cajan_34790, C.cajan_19814,
C.cajan_23829, C.cajan_47746, C.cajan_37010, C.cajan_13512, C.cajan_21661, C.cajan_10703, C.cajan_11218, C.cajan_32981, C.cajan_07315, C.cajan_09948, C.cajan_48534, C.cajan_04905, C.cajan_26089, C.cajan_03924, C.cajan_18284, C.cajan_31436, C.cajan_26853, C.cajan_17711, C.cajan_46836, C.cajan_26410, C.cajan_29725, C.cajan_06818, C.cajan_30010, C.cajan_01363, C.cajan_09918,
C.cajan_14425, C.cajan_22015, C.cajan_19939, C.cajan_35316, C.cajan_23448, C.cajan_05720, C.cajan_10172, C.cajan_46812, C.cajan_16639, C.cajan_23710, C.cajan_24258, C.cajan_16286, C.cajan_15226, C.cajan_00571, C.cajan_13433, C.cajan_31469, C.cajan_35075, C.cajan_14539, C.cajan_46019, C.cajan_16994, C.cajan_18640, C.cajan_12352, C.cajan_28486, C.cajan_12713, C.cajan_30034,
C.cajan_12746, C.cajan_26463, C.cajan_06906, C.cajan_22406, C.cajan_40333, C.cajan_24755, C.cajan_37921, C.cajan_29530, C.cajan_10477, C.cajan_22512, C.cajan_08002, C.cajan_36200, C.cajan_18779, C.cajan_35878, C.cajan_28643, C.cajan_44525, C.cajan_42874, C.cajan_33026, C.cajan_31346, C.cajan_06662, C.cajan_48380, C.cajan_33930, C.cajan_17240, C.cajan_35656, C.cajan_11049,
C.cajan_09347, C.cajan_20896, C.cajan_13183, C.cajan_02314, C.cajan_43310, C.cajan_42412, C.cajan_30009, C.cajan_13634, C.cajan_19009, C.cajan_17422, C.cajan_10683, C.cajan_10821, C.cajan_20100, C.cajan_16270, C.cajan_10042, C.cajan_15736, C.cajan_08020, C.cajan_05121, C.cajan_29177, C.cajan_17518, C.cajan_01636, C.cajan_36593, C.cajan_47570, C.cajan_22958, C.cajan_20512,
C.cajan_18478, C.cajan_14359, C.cajan_31831, C.cajan_14726, C.cajan_37837, C.cajan_28926, C.cajan_12916, C.cajan_16463, C.cajan_00524, C.cajan_02469, C.cajan_18233, C.cajan_08040, C.cajan_34013, C.cajan_35303, C.cajan_40758, C.cajan_43368, C.cajan_11099, C.cajan_09138, C.cajan_07898, C.cajan_40512, C.cajan_39692, C.cajan_29673, C.cajan_42485, C.cajan_02015, C.cajan_38730,
C.cajan_31728, C.cajan_18614, C.cajan_40880, C.cajan_31517, C.cajan_39189, C.cajan_23530, C.cajan_10154, C.cajan_05868, C.cajan_21313, C.cajan_28343, C.cajan_29432, C.cajan_19690, C.cajan_11605, C.cajan_25584, C.cajan_29348, C.cajan_01442, C.cajan_21362, C.cajan_43756, C.cajan_08263, C.cajan_15515, C.cajan_10509, C.cajan_04921, C.cajan_15640, C.cajan_00542, C.cajan_24512,
C.cajan_27703, C.cajan_19141, C.cajan_08416, C.cajan_41806, C.cajan_19749, C.cajan_33092, C.cajan_22155, C.cajan_35472, C.cajan_29935, C.cajan_37393, C.cajan_26013, C.cajan_40689, C.cajan_06421, C.cajan_37112, C.cajan_24017, C.cajan_21615, C.cajan_07135, C.cajan_47213, C.cajan_32927, C.cajan_02680, C.cajan_30511, C.cajan_21244, C.cajan_43747, C.cajan_42038, C.cajan_40210,
C.cajan_29346, C.cajan_23511, C.cajan_40814, C.cajan_18700, C.cajan_41578, C.cajan_23145, C.cajan_07880, C.cajan_07108, C.cajan_40270, C.cajan_19465, C.cajan_25049, C.cajan_01769, C.cajan_15881, C.cajan_31360, C.cajan_22477, C.cajan_48414, C.cajan_11504, C.cajan_03071, C.cajan_20546, C.cajan_27640, C.cajan_34235, C.cajan_10799, C.cajan_09523, C.cajan_31617, C.cajan_31071,
C.cajan_32873, C.cajan_47043, C.cajan_17137, C.cajan_28465, C.cajan_23509, C.cajan_01232, C.cajan_03191, C.cajan_09082, C.cajan_48413, C.cajan_06755, C.cajan_44368, C.cajan_07519, C.cajan_12271, C.cajan_18874, C.cajan_34191, C.cajan_16570, C.cajan_42008, C.cajan_22345, C.cajan_05832, C.cajan_36254, C.cajan_17053, C.cajan_02233, C.cajan_25047, C.cajan_38152, C.cajan_12177,
C.cajan_47001, C.cajan_26611, C.cajan_31784, C.cajan_11399, C.cajan_21443, C.cajan_23211, C.cajan_42662, C.cajan_14428, C.cajan_28145, C.cajan_08110, C.cajan_14591, C.cajan_10605, C.cajan_03958, C.cajan_44369, C.cajan_24115, C.cajan_43012, C.cajan_06293, C.cajan_09643, C.cajan_41565, C.cajan_45906, C.cajan_44089, C.cajan_19907, C.cajan_12445, C.cajan_31607, C.cajan_04071,
C.cajan_23069, C.cajan_39475, C.cajan_32988, C.cajan_12669, C.cajan_01641, C.cajan_27192, C.cajan_01390, C.cajan_06963, C.cajan_38145, C.cajan_09195, C.cajan_11627, C.cajan_14154, C.cajan_11029, C.cajan_12001, C.cajan_23751, C.cajan_13162, C.cajan_29161, C.cajan_00803, C.cajan_35305, C.cajan_06166, C.cajan_27743, C.cajan_26848, C.cajan_34462, C.cajan_00694, C.cajan_09942,
C.cajan_39524, C.cajan_23220, C.cajan_28560, C.cajan_04337, C.cajan_24870, C.cajan_35143, C.cajan_03684, C.cajan_19574, C.cajan_37020, C.cajan_08953, C.cajan_10298, C.cajan_24641, C.cajan_14155, C.cajan_22662, C.cajan_35593, C.cajan_24065, C.cajan_05613, C.cajan_44068, C.cajan_09323, C.cajan_39687, C.cajan_25525, C.cajan_22401, C.cajan_42727, C.cajan_13600, C.cajan_11461,
C.cajan_24316, C.cajan_26241, C.cajan_26849, C.cajan_13503, C.cajan_25721, C.cajan_20004, C.cajan_28617, C.cajan_37019, C.cajan_25446, C.cajan_21665, C.cajan_21589, C.cajan_06428, C.cajan_20480, C.cajan_05584, C.cajan_03872, C.cajan_25758, C.cajan_46622, C.cajan_09907, C.cajan_16799, C.cajan_36907, C.cajan_37901, C.cajan_04006, C.cajan_36983, C.cajan_02977, C.cajan_13509,
C.cajan_37624, C.cajan_04138, C.cajan_40745, C.cajan_42946, C.cajan_13611, C.cajan_39546, C.cajan_39190, C.cajan_43279, C.cajan_44203, C.cajan_08204, C.cajan_24757, C.cajan_29816, C.cajan_25561, C.cajan_11573, C.cajan_33322, C.cajan_13528, C.cajan_28775, C.cajan_37731, C.cajan_04003, C.cajan_02589, C.cajan_42899, C.cajan_30654, C.cajan_21134, C.cajan_37509, C.cajan_13256,
C.cajan_13484, C.cajan_17854, C.cajan_06894, C.cajan_27555, C.cajan_38897, C.cajan_26046, C.cajan_15432, C.cajan_34097, C.cajan_04271, C.cajan_00174, C.cajan_18911, C.cajan_31615, C.cajan_12915, C.cajan_32766, C.cajan_38755, C.cajan_01846, C.cajan_18689, C.cajan_40353, C.cajan_09614, C.cajan_35698, C.cajan_17742, C.cajan_16738, C.cajan_43050, C.cajan_23716, C.cajan_11258,
C.cajan_40968, C.cajan_36607, C.cajan_19368, C.cajan_34832, C.cajan_45709, C.cajan_20637, C.cajan_08766, C.cajan_27505, C.cajan_21466, C.cajan_00927, C.cajan_28115, C.cajan_29841, C.cajan_30532, C.cajan_47510, C.cajan_31273, C.cajan_12900, C.cajan_32433, C.cajan_01878, C.cajan_05582, C.cajan_09147, C.cajan_00298, C.cajan_34219, C.cajan_46679, C.cajan_30373, C.cajan_39881,
C.cajan_43025, C.cajan_24283, C.cajan_18087, C.cajan_40576, C.cajan_22219, C.cajan_08042, C.cajan_35078, C.cajan_22276, C.cajan_20302, C.cajan_12213, C.cajan_36266, C.cajan_19552, C.cajan_14321, C.cajan_27113, C.cajan_10501, C.cajan_43084, C.cajan_06999, C.cajan_11728, C.cajan_19184, C.cajan_09162, C.cajan_06988, C.cajan_14864, C.cajan_04322, C.cajan_20341, C.cajan_12768,
C.cajan_00664, C.cajan_34980, C.cajan_23815, C.cajan_41436, C.cajan_43246, C.cajan_09313, C.cajan_14672, C.cajan_42051, C.cajan_13946, C.cajan_17912, C.cajan_45231, C.cajan_02687, C.cajan_42574, C.cajan_35320, C.cajan_15192, C.cajan_45675, C.cajan_01983, C.cajan_27034, C.cajan_07666, C.cajan_09272, C.cajan_01879, C.cajan_27582, C.cajan_38580, C.cajan_07036, C.cajan_12036,
C.cajan_31990, C.cajan_23326, C.cajan_23030, C.cajan_14654, C.cajan_25837, C.cajan_04059, C.cajan_19903, C.cajan_11298, C.cajan_27680, C.cajan_05542, C.cajan_24910, C.cajan_19989, C.cajan_00144, C.cajan_16874, C.cajan_06775, C.cajan_16726, C.cajan_30422, C.cajan_31402, C.cajan_20926, C.cajan_23139, C.cajan_45086, C.cajan_33500, C.cajan_26487, C.cajan_19790, C.cajan_27075,
C.cajan_46639, C.cajan_47370, C.cajan_21441, C.cajan_39785, C.cajan_44017, C.cajan_30643, C.cajan_04645, C.cajan_09770, C.cajan_18123, C.cajan_18422, C.cajan_26632, C.cajan_17267, C.cajan_17333, C.cajan_05438, C.cajan_47132, C.cajan_12767, C.cajan_12345, C.cajan_23265, C.cajan_42491, C.cajan_05888, C.cajan_20445, C.cajan_21761, C.cajan_29427, C.cajan_28917, C.cajan_13554,
C.cajan_36468, C.cajan_14611, C.cajan_29370, C.cajan_04980, C.cajan_40596, C.cajan_44474, C.cajan_31917, C.cajan_01123, C.cajan_23822, C.cajan_40535, C.cajan_21375, C.cajan_05651, C.cajan_34152, C.cajan_23907, C.cajan_27497, C.cajan_07862, C.cajan_45017, C.cajan_41048, C.cajan_16653, C.cajan_42215, C.cajan_33999, C.cajan_28144, C.cajan_16454, C.cajan_14932, C.cajan_04430,
C.cajan_31553, C.cajan_11771, C.cajan_28302, C.cajan_25210, C.cajan_29191, C.cajan_23742, C.cajan_43598, C.cajan_15834, C.cajan_07913, C.cajan_31494, C.cajan_44684, C.cajan_44289, C.cajan_37303, C.cajan_27464, C.cajan_29114, C.cajan_09868, C.cajan_11727, C.cajan_42661, C.cajan_43529, C.cajan_07307, C.cajan_37582, C.cajan_26407, C.cajan_31474, C.cajan_07009, C.cajan_02618,
C.cajan_42794, C.cajan_03109, C.cajan_20190, C.cajan_04591, C.cajan_25658, C.cajan_17583, C.cajan_15734, C.cajan_00228, C.cajan_20118, C.cajan_12625, C.cajan_00741, C.cajan_22582, C.cajan_10694, C.cajan_02650, C.cajan_01556, C.cajan_01724, C.cajan_18692, C.cajan_43255, C.cajan_20550, C.cajan_07608, C.cajan_30972, C.cajan_07450, C.cajan_35304, C.cajan_29629, C.cajan_40976,
C.cajan_11606, C.cajan_00350, C.cajan_37348, C.cajan_27974, C.cajan_20321, C.cajan_24968, C.cajan_33915, C.cajan_12503, C.cajan_25213, C.cajan_21253, C.cajan_05940, C.cajan_35914, C.cajan_06243, C.cajan_16663, C.cajan_21864, C.cajan_10269, C.cajan_28210, C.cajan_28385, C.cajan_21655, C.cajan_45621, C.cajan_36521, C.cajan_41052, C.cajan_05161, C.cajan_12579, C.cajan_45011,
C.cajan_46483, C.cajan_31040, C.cajan_09513, C.cajan_25836, C.cajan_21744, C.cajan_45257, C.cajan_11720, C.cajan_36071, C.cajan_18999, C.cajan_40868, C.cajan_08016, C.cajan_15519, C.cajan_47461, C.cajan_29763, C.cajan_16780, C.cajan_31832, C.cajan_12645, C.cajan_02579, C.cajan_12679, C.cajan_16852, C.cajan_47316, C.cajan_22948, C.cajan_10945, C.cajan_02206, C.cajan_02246,
C.cajan_02610, C.cajan_05340, C.cajan_40134, C.cajan_32036, C.cajan_34102, C.cajan_01806, C.cajan_21249, C.cajan_40319, C.cajan_23436, C.cajan_19668, C.cajan_17189, C.cajan_30438, C.cajan_12671, C.cajan_21646, C.cajan_20288, C.cajan_07306, C.cajan_47659, C.cajan_39333, C.cajan_01805, C.cajan_31091, C.cajan_04683, C.cajan_16533, C.cajan_48092, C.cajan_16931, C.cajan_34792,
C.cajan_19430, C.cajan_13211, C.cajan_19643, C.cajan_12064, C.cajan_26996, C.cajan_28538, C.cajan_19535, C.cajan_45127, C.cajan_02642, C.cajan_22383, C.cajan_16936, C.cajan_23481, C.cajan_22327, C.cajan_31034, C.cajan_38513, C.cajan_05642, C.cajan_32096, C.cajan_02363, C.cajan_12026, C.cajan_01420, C.cajan_24475, C.cajan_20164, C.cajan_05338, C.cajan_19313, C.cajan_44050,
C.cajan_44231, C.cajan_16163, C.cajan_04502, C.cajan_07067, C.cajan_18336, C.cajan_31734, C.cajan_04441, C.cajan_42841, C.cajan_39733, C.cajan_19471, C.cajan_46126, C.cajan_33140, C.cajan_43990, C.cajan_08710, C.cajan_13185, C.cajan_25250, C.cajan_04657, C.cajan_02473, C.cajan_41462, C.cajan_06623, C.cajan_37518, C.cajan_27895, C.cajan_31258, C.cajan_42274, C.cajan_40759
